Pathway: Glycolysis / Gluconeogenesis - Thermoflexus hugenholtzii
KEGG pathway thug00010
Organism: Thermoflexus hugenholtzii (Prokaryotes > Bacteria > Chloroflexota > Thermoflexus)
Derived from the reference map by orthology, which does not show that the pathway is active here.
Only part of this genome's gene assignments is listed here.
Class: Metabolism > Carbohydrate metabolism

Glycolysis is the process of converting glucose into pyruvate and generating small amounts of ATP (energy) and NADH (reducing power). It is a central pathway that produces important precursor metabolites: six-carbon compounds of glucose-6P and fructose-6P and three-carbon compounds of glycerone-P, glyceraldehyde-3P, glycerate-3P, phosphoenolpyruvate, and pyruvate. Acetyl-CoA, another important precursor metabolite, is produced by oxidative decarboxylation of pyruvate. When the enzyme genes of this pathway are examined in completely sequenced genomes, the reaction steps of three-carbon compounds from glycerone-P to pyruvate form a conserved core module, which is found in almost all organisms and which sometimes contains operon structures in bacterial genomes. Gluconeogenesis is a synthesis pathway of glucose from noncarbohydrate precursors. It is essentially a reversal of glycolysis with minor variations of alternative paths.

Glycolysis (Embden-Meyerhof pathway), glucose => pyruvate (module M00001, complete in this genome):
Step 1: alpha-D-Glucose => alpha-D-Glucose 6-phosphate. ATP + alpha-D-Glucose <=> ADP + alpha-D-Glucose 6-phosphate (R01786, EC 2.7.1.2). Catalysed by glucokinase: KNN16_01865.
Step 2: alpha-D-Glucose 6-phosphate <=> D-Fructose 6-phosphate (R13199, EC 5.3.1.9). Catalysed by glucose/mannose-6-phosphate isomerase: KNN16_02295.
Step 3: D-Fructose 6-phosphate => D-Fructose 1,6-bisphosphate. ATP + D-Fructose 6-phosphate <=> ADP + D-Fructose 1,6-bisphosphate (R00756, EC 2.7.1.11). Catalysed by 6-phosphofructokinase 1: pfkA (KNN16_08610).
Step 4: D-Fructose 1,6-bisphosphate <=> Glycerone phosphate + D-Glyceraldehyde 3-phosphate. Reaction R01068.
Step 5: Glycerone phosphate <=> D-Glyceraldehyde 3-phosphate. D-Glyceraldehyde 3-phosphate <=> Glycerone phosphate (R01015, EC 5.3.1.1). Catalysed by triosephosphate isomerase (TIM): tpiA (KNN16_09065).
Step 6: D-Glyceraldehyde 3-phosphate <=> 3-Phospho-D-glyceroyl phosphate. D-Glyceraldehyde 3-phosphate + Orthophosphate + NAD+ <=> 3-Phospho-D-glyceroyl phosphate + NADH + H+ (R01061, EC 1.2.1.12). Catalysed by glyceraldehyde 3-phosphate dehydrogenase (phosphorylating): gap (KNN16_08565).
Step 7: 3-Phospho-D-glyceroyl phosphate <=> 3-Phospho-D-glycerate. Reaction R01512.
Step 8: 3-Phospho-D-glycerate <=> 2-Phospho-D-glycerate. Reaction R01518.
Step 9: 2-Phospho-D-glycerate <=> Phosphoenolpyruvate. 2-Phospho-D-glycerate <=> Phosphoenolpyruvate + H2O (R00658, EC 4.2.1.11). Catalysed by enolase 1/2/3: eno (KNN16_01110).
Step 10: Phosphoenolpyruvate => Pyruvate. ATP + Pyruvate <=> ADP + Phosphoenolpyruvate (R00200, EC 2.7.1.40). Catalysed by pyruvate kinase: pyk (KNN16_09880).

Pyruvate oxidation, pyruvate => acetyl-CoA (module M00307, complete in this genome):
Step 1: Pyruvate + Thiamin diphosphate => 2-(alpha-Hydroxyethyl)thiamine diphosphate. Pyruvate + Thiamin diphosphate <=> 2-(alpha-Hydroxyethyl)thiamine diphosphate + CO2 (R00014, EC 1.2.4.1). Catalysed by pyruvate dehydrogenase E1 component subunit alpha: pdhA (KNN16_00555); pyruvate dehydrogenase E1 component subunit beta: KNN16_00560.
Step 2: 2-(alpha-Hydroxyethyl)thiamine diphosphate + Enzyme N6-(lipoyl)lysine <=> [Dihydrolipoyllysine-residue acetyltransferase] S-acetyldihydrolipoyllysine + Thiamin diphosphate (R03270, EC 1.2.4.1). Catalysed by pyruvate dehydrogenase E1 component subunit alpha: pdhA; pyruvate dehydrogenase E1 component subunit beta: KNN16_00560.
Step 3: [Dihydrolipoyllysine-residue acetyltransferase] S-acetyldihydrolipoyllysine <=> Acetyl-CoA + Enzyme N6-(dihydrolipoyl)lysine. Reaction R02569.
- Alternative to steps 1-3: Pyruvate => Acetyl-CoA. Pyruvate + CoA + NAD+ <=> Acetyl-CoA + CO2 + NADH + H+ (R00209, EC 1.2.1.104). Catalysed by pyruvate dehydrogenase E1 component subunit alpha: pdhA; pyruvate dehydrogenase E1 component subunit beta: KNN16_00560; dihydrolipoyl dehydrogenase: lpdA (KNN16_02310). Alternatively: 2 Reduced ferredoxin + Acetyl-CoA + CO2 + 2 H+ <=> 2 Oxidized ferredoxin + Pyruvate + CoA (R01196, EC 1.2.7.1, 1.2.7.11). Catalysed by pyruvate ferredoxin oxidoreductase alpha subunit: KNN16_09670; pyruvate ferredoxin oxidoreductase beta subunit: KNN16_09675; 2-oxoglutarate/2-oxoacid ferredoxin oxidoreductase subunit alpha: KNN16_01695, KNN16_03320, KNN16_09655; 2-oxoglutarate/2-oxoacid ferredoxin oxidoreductase subunit beta: KNN16_03325, KNN16_09650; pyruvate-ferredoxin/flavodoxin oxidoreductase: nifJ (KNN16_09615). Alternatively: Pyruvate + CoA + Oxidized flavodoxin <=> Acetyl-CoA + CO2 + Reduced flavodoxin (R10866, EC 1.2.8.1). Catalysed by pyruvate-ferredoxin/flavodoxin oxidoreductase: nifJ.
Step 4: Enzyme N6-(dihydrolipoyl)lysine <=> Enzyme N6-(lipoyl)lysine. Enzyme N6-(dihydrolipoyl)lysine + NAD+ <=> Enzyme N6-(lipoyl)lysine + NADH + H+ (R07618, EC 1.8.1.4). Catalysed by dihydrolipoyl dehydrogenase: lpdA.

Further reactions:
- D-Fructose 1,6-bisphosphate => D-Fructose 6-phosphate. D-Fructose 1,6-bisphosphate + H2O <=> D-Fructose 6-phosphate + Orthophosphate (R00762, EC 3.1.3.11). Catalysed by fructose-1,6-bisphosphatase II: glpX (KNN16_00590).
- beta-D-Glucose => beta-D-Glucose 6-phosphate. ATP + beta-D-Glucose <=> ADP + beta-D-Glucose 6-phosphate (R01600, EC 2.7.1.2). Catalysed by glucokinase: KNN16_01865.
- alpha-D-Glucose 6-phosphate <=> beta-D-Glucose 6-phosphate (R02739, EC 5.3.1.9). Catalysed by glucose/mannose-6-phosphate isomerase: KNN16_02295.
- alpha-D-Glucose 6-phosphate <=> beta-D-Fructose 6-phosphate (R02740, EC 5.3.1.9). Catalysed by glucose/mannose-6-phosphate isomerase: KNN16_02295.
- Pyruvate <=> Phosphoenolpyruvate. ATP + Pyruvate + Orthophosphate <=> AMP + Phosphoenolpyruvate + Diphosphate (R00206, EC 2.7.9.1). Catalysed by pyruvate, orthophosphate dikinase: ppdK (KNN16_04905).
- Acetyl-CoA => Acetate. ATP + Acetate + CoA <=> ADP + Acetyl-CoA + Orthophosphate (R00229, EC 6.2.1.13). Catalysed by acetate---CoA ligase (ADP-forming): KNN16_03710.
- Acetate => Acetyl-CoA. ATP + Acetate + CoA <=> AMP + Diphosphate + Acetyl-CoA (R00235, EC 6.2.1.1). Catalysed by acetyl-CoA synthetase: acs (KNN16_09405).

Modules complete in this genome:
- Glycolysis, core module involving three-carbon compounds (M00002)
- Glycolysis (Embden-Meyerhof pathway), glucose => pyruvate (M00001)
- Pyruvate oxidation, pyruvate => acetyl-CoA (M00307)
